RHO GTPase cycle

Organism: Schizosaccharomyces pombe
Source: Reactome R-SPO-9012999; GO: regulation of small GTPase mediated signal transduction (GO:0051056)

Inferred computationally, by protein orthology, from the curated human pathway; names of forms and residue numbers follow that pathway's proteins.

References, PMID: 23732472, 16254241, 26555387, 28541439, 27481945, 16190977, 18311041, 28610953, 29330095, 24622787, 31894645, 17035353, 24071720, 31208035, 31113848, 28350208, 19818399, 12636908, 27314390, 27628050, 23648569, 22931484, 16212495, 23850828, 22103495, 25482645, 29364559, 29157138, 27875099, 27301673, 31344837, 27548350, 26707701, 26363959, 31514269, 29596304, 15546864, 18298893, 22260703, 17222083, 28664531, 27556037, 9308960, 27314616, 28029388, 29222186

Parent pathway: Signaling by Rho GTPases
Contains the pathways:
- CDC42 GTPase cycle
- RHOA GTPase cycle
- RND1 GTPase cycle
- RHOC GTPase cycle
- RHOV GTPase cycle
- RHOU GTPase cycle
- RHOQ GTPase cycle
- RHOJ GTPase cycle
- RHOF GTPase cycle
- RND2 GTPase cycle
- RND3 GTPase cycle

Participating genes (sub-pathways included) (55): SPAC1565.02c, SPAC6F12.06, SPAC9G1.10c, SPBC17D1.07c, SPBC19C2.10, SPBC354.09c, SPBC776.07, SPBC800.10c, act1, ain1, arp9, cdc42, cdc8, chc1, csh3, cyr1, gef1, gef2, hse1, klp8, mid1, mug137, myo51, myo52, pck1, pck2, pld1, ppk2, pub1, pub2, pub3, ras1, rga2, rga3, rga4, rga5, rga6, rga7, rho1, rho2, rho3, rho4, rho5, rng2, rsd1, sec9, shk1, shk2, sly1, sti1, trm734, txl1, ucp10, ucp8, ypt7